Organism: Porcincola intestinalis. Proteins placed by automatic annotation (unreviewed entries).

Sub-pathway: isopentenyl diphosphate from 1-deoxy-D-xylulose 5-phosphate
Step 1 of 6: 1-deoxy-D-xylulose-5-phosphate reductoisomerase (EC 1.1.1.267). Genes: dxr (FYJ35_10790, A0A6L5X7H9)
  2-C-methyl-D-erythritol 4-phosphate + NADP(+) = 1-deoxy-D-xylulose 5-phosphate + NADPH + H(+) [RHEA:13717]
Step 2 of 6: 2-C-methyl-D-erythritol 4-phosphate cytidylyltransferase (EC 2.7.7.60). Genes: ispD (FYJ35_11570, A0A6L5X8B4)
  2-C-methyl-D-erythritol 4-phosphate + CTP + H(+) = 4-CDP-2-C-methyl-D-erythritol + diphosphate [RHEA:13429]
Step 3 of 6: 4-(cytidine 5'-diphospho)-2-C-methyl-D-erythritol kinase (EC 2.7.1.148). Genes: ispE (FYJ35_07840, A0A6L5X5W6)
  4-CDP-2-C-methyl-D-erythritol + ATP = 4-CDP-2-C-methyl-D-erythritol 2-phosphate + ADP + H(+) [RHEA:18437]
Step 4 of 6: 2-C-methyl-D-erythritol 2,4-cyclodiphosphate synthase (EC 4.6.1.12). Genes: ispF (FYJ35_02445, A0A6L5X0P8)
  4-CDP-2-C-methyl-D-erythritol 2-phosphate = 2-C-methyl-D-erythritol 2,4-cyclic diphosphate + CMP [RHEA:23864]
Step 5 of 6: (E)-4-hydroxy-3-methylbut-2-enyl-diphosphate synthase (flavodoxin) (EC 1.17.7.3). Genes: ispG (FYJ35_04265, A0A6L5X5W7)
  (2E)-4-hydroxy-3-methylbut-2-enyl diphosphate + oxidized [flavodoxin] + H2O + 2 H(+) = 2-C-methyl-D-erythritol 2,4-cyclic diphosphate + reduced [flavodoxin] [RHEA:43604]
Step 6 of 6: 4-hydroxy-3-methylbut-2-enyl diphosphate reductase (EC 1.17.7.4). Genes: ispH (FYJ35_04590, A0A6L5X4M8)
  isopentenyl diphosphate + 2 oxidized [2Fe-2S]-[ferredoxin] + H2O = (2E)-4-hydroxy-3-methylbut-2-enyl diphosphate + 2 reduced [2Fe-2S]-[ferredoxin] + 2 H(+) [RHEA:24488]
  dimethylallyl diphosphate + 2 oxidized [2Fe-2S]-[ferredoxin] + H2O = (2E)-4-hydroxy-3-methylbut-2-enyl diphosphate + 2 reduced [2Fe-2S]-[ferredoxin] + 2 H(+) [RHEA:24825]

Pathway: isopentenyl diphosphate biosynthesis via DXP pathway (isoprenoid biosynthesis) in Porcincola intestinalis.
